L-threonine degradation via propanoate pathway in Falsibacillus albus

Class: Amino-acid degradation. Proteins placed by automatic annotation (unreviewed entries).

Sub-pathway: propanoate from L-threonine
Step 1 of 4: threonine ammonia-lyase (EC 4.3.1.19). Genes: ilvA (D9X91_07265, A0A3L7K0G9)
  L-threonine = 2-oxobutanoate + NH4(+) [RHEA:22108]
